MapMan bin: Protein modification > phosphorylation > CAMK protein kinase superfamily > SNF1-related SnRK1 kinase complex > regulatory subunit gamma
Species: Eragrostis curvula
Database: MapMan bin assignment (PLAZA 5.0)
Identifier: 18.4.5.1.3
Parent bin: Protein modification > phosphorylation > CAMK protein kinase superfamily > SNF1-related SnRK1 kinase complex

Genes assigned to this bin (8):
EJB05_16081, EJB05_16113, EJB05_17903, EJB05_17913, EJB05_37388, EJB05_37411, EJB05_51957, EJB05_51978
